# Folate transport and metabolism - Phormidium yuhuli
KEGG pathway pyh04981
Organism: Phormidium yuhuli (Prokaryotes > Bacteria > Cyanobacteriota > Phormidium)
The steps and any description are KEGG's general ones. This genome's genes are matched to them by orthology.
Only part of this genome's gene assignments is listed here.
Class: Organismal Systems > Digestive system

## Genes
- metH (NEA10_18820): methionine synthase [K00548; EC 2.1.1.13]
- NEA10_12560: thymidylate synthase [K00560; EC 2.1.1.45]
- NEA10_10415: serine hydroxymethyltransferase [K00600; EC 2.1.2.1]
- NEA10_02445: 5-formyltetrahydrofolate cyclo-ligase [K01934; EC 6.3.3.2]
